# alpha-Linolenic acid metabolism - Zhongshania aliphaticivorans
KEGG pathway zal00592
Organism: Zhongshania aliphaticivorans (Prokaryotes > Bacteria > other Gammaproteobacteria > Zhongshania)
Projected from a reference pathway through KEGG orthologs, so not all of it need apply to this organism.
Only part of this genome's gene assignments is listed here.
Class: Metabolism > Lipid metabolism

## Reactions
  3-Oxo-OPC8-CoA => OPC6-CoA. OPC6-CoA + Acetyl-CoA <=> CoA + 3-Oxo-OPC8-CoA (R07891, EC 2.3.1.16). Catalysed by acetyl-CoA acyltransferase: AZF00_02785, AZF00_05305, AZF00_05335, AZF00_06465, fadA (AZF00_09465).
  3-Oxo-OPC6-CoA => OPC4-CoA. OPC4-CoA + Acetyl-CoA <=> CoA + 3-Oxo-OPC6-CoA (R07895, EC 2.3.1.16). Catalysed by acetyl-CoA acyltransferase: AZF00_02785, AZF00_05305, AZF00_05335, AZF00_06465, fadA.
  3-Oxo-OPC4-CoA => (+)-7-Isojasmonic acid CoA. (+)-7-Isojasmonic acid CoA + Acetyl-CoA <=> CoA + 3-Oxo-OPC4-CoA (R07899, EC 2.3.1.16). Catalysed by acetyl-CoA acyltransferase: AZF00_02785, AZF00_05305, AZF00_05335, AZF00_06465, fadA.
  Phosphatidylcholine => (9Z,12Z,15Z)-Octadecatrienoic acid. Phosphatidylcholine + H2O <=> 1-Acyl-sn-glycero-3-phosphocholine + (9Z,12Z,15Z)-Octadecatrienoic acid (R07859, EC 3.1.1.4). Catalysed by phospholipase A1/A2: AZF00_14355; TAG lipase / steryl ester hydrolase / phospholipase A2 / LPA acyltransferase: AZF00_04060, AZF00_06960.
  Phosphatidylcholine => (9Z,12Z,15Z)-Octadecatrienoic acid. Phosphatidylcholine + H2O <=> 2-Acyl-sn-glycero-3-phosphocholine + (9Z,12Z,15Z)-Octadecatrienoic acid (R07860, EC 3.1.1.32). Catalysed by phospholipase A1/A2: AZF00_14355.
